Organism: Actinobacillus delphinicola. Proteins placed by automatic annotation (unreviewed entries).

Member: 6-carboxytetrahydropterin synthase (EC 4.1.2.50). Genes: queD (NCTC12871_00351, A0A448TSG1)
  7,8-dihydroneopterin 3'-triphosphate + H2O = 6-carboxy-5,6,7,8-tetrahydropterin + triphosphate + acetaldehyde + 2 H(+) [RHEA:27966]
Member: 7-carboxy-7-deazaguanine synthase (EC 4.3.99.3). Genes: queE (NCTC12871_00352, A0A448TSX6)
  6-carboxy-5,6,7,8-tetrahydropterin + H(+) = 7-carboxy-7-carbaguanine + NH4(+) [RHEA:27974]
Member: 7-cyano-7-deazaguanine synthase (EC 6.3.4.20). Genes: queC (NCTC12871_00350, A0A448TSY4)
  7-carboxy-7-carbaguanine + NH4(+) + 2 ATP = 7-cyano-7-carbaguanine + 2 AMP + 2 diphosphate + 2 H(+) [RHEA:27982]

Pathway: 7-cyano-7-deazaguanine biosynthesis (purine metabolism) in Actinobacillus delphinicola.
